Organism: Bimuria novae-zelandiae CBS 107.79. Proteins placed by automatic annotation (unreviewed entries).

Other members. Genes: BU23DRAFT_559761 (A0A6A5UVH9), BU23DRAFT_477348 (A0A6A5UXA9), BU23DRAFT_556769 (A0A6A5V0K8), BU23DRAFT_581233 (A0A6A5VAI3)

Pathway: oxidative phosphorylation (energy metabolism) in Bimuria novae-zelandiae CBS 107.79.
